One subsystem of EMBL GEMs Deinococcus indicus DR1, a genome-scale metabolic model of Deinococcus indicus DR1: 3 reactions and 3 genes.
The model file names no subsystems; reactions are grouped by the subsystem or pathway that their identifiers have in BiGG, VMH, KEGG or MetaCyc, so a group may be only a fragment of its pathway.

- Dihydroneopterin => Glycolaldehyde + 2 Amino 4 hydroxy 6 hydroxymethyl 7 8 dihydropteridine in the cytosol. Dihydroneopterin aldolase, encoded by WP_088249774.1.
- 4-Aminobenzoate + 2 Amino 4 hydroxy 6 hydroxymethyl 7 8 dihydropteridine => Dihydropteroate + H2O in the cytosol. Dihydropteroate synthase, encoded by WP_088249782.1.
- Chorismate + Ammonium => 4-amino-4-deoxychorismate + H2O in the cytosol. PABB (EC 2.6.1.85), encoded by WP_088249572.1.

Genes: WP_088249774.1, WP_088249782.1, WP_088249572.1

Subsystem: Folate biosynthesis